Protoheme biosynthesis in Humibacter ginsenosidimutans

Class: Porphyrin-containing compound metabolism. Proteins placed by automatic annotation (unreviewed entries).

Member: coproporphyrin ferrochelatase (EC 4.99.1.9). Genes: cpfC (FPZ11_13395, A0A5B8M864)
  Fe-coproporphyrin III + 2 H(+) = coproporphyrin III + Fe(2+) [RHEA:49572]
